XMP biosynthesis via de novo pathway in endosymbiont of Galathealinum brachiosum

Class: Purine metabolism. Proteins placed by automatic annotation (unreviewed entries).

Sub-pathway: XMP from IMP
Step 1 of 1: IMP dehydrogenase (EC 1.1.1.205). Genes: guaB (DIZ80_04685, A0A370DIL4)
  IMP + NAD(+) + H2O = XMP + NADH + H(+) [RHEA:11708]
